EMBL GEMs Desulfotomaculum gibsoniae DSM 7213: Central Metabolism
Organism: Desulfotomaculum gibsoniae DSM 7213
6 reactions and 11 genes.
The model file names no subsystems; reactions are grouped by the subsystem or pathway that their identifiers have in BiGG, VMH, KEGG or MetaCyc, so a group may be only a fragment of its pathway.

reaction | equation | compartment | EC | gene rule | PMID
13PPDH: 1,3-propanediol dehydrogenase | H+ + Nicotinamide adenine dinucleotide - reduced + 3-Hydroxypropanal <-> Nicotinamide adenine dinucleotide + 1,3-Propanediol | cytosol | 1.1.1.202 | WP_006520717.1 or WP_006520720.1 | -
IBTMr: Isobutyryl-CoA mutase | Butanoyl-CoA <-> Isobutyryl-CoA | cytosol | 5.4.99.13 | WP_006522533.1 and WP_006522582.1 | -
INS2D: Inositol 2-dehydrogenase | Myo-Inositol + Nicotinamide adenine dinucleotide -> H+ + Nicotinamide adenine dinucleotide - reduced + 2-Inosose | cytosol | 1.1.1.18 | WP_006522199.1 | -
OOR2r: 2-ketoglutarate ferredoxin oxidoreductase | 2-Oxoglutarate + Coenzyme A + Ferredoxin (oxidized form 4:2) -> CO2 + H+ + Succinyl-CoA + Ferredoxin (reduced form 4:2) | cytosol | - | WP_006520710.1 and WP_006520712.1 and WP_006520713.1 and WP_041285558.1 | -
OCOAT1: 3-oxoacid CoA-transferase (Succinyl-CoA: acetoacetate) | Acetoacetate + Succinyl-CoA -> Acetoacetyl-CoA + Succinate | cytosol | 2.8.3.5 | WP_006523926.1 | -
PPDK: Pyruvate,phosphate dikinase. | ATP + Phosphate + Pyruvate -> AMP + H+ + Phosphoenolpyruvate + Diphosphate | cytosol | 2.7.9.1 | WP_006522660.1 | -